Menaquinone biosynthesis in Buttiauxella brennerae ATCC 51605

Class: Quinol/quinone metabolism. Proteins placed by automatic annotation (unreviewed entries).

Sub-pathway: menaquinol from 1,4-dihydroxy-2-naphthoate
Step 1 of 2: 1,4-dihydroxy-2-naphthoate polyprenyltransferase (EC 2.5.1.74). Genes: menA (M975_3906, A0A1B7IGE9)
  an all-trans-polyprenyl diphosphate + 1,4-dihydroxy-2-naphthoate + H(+) = a 2-demethylmenaquinol + CO2 + diphosphate [RHEA:26478]
Step 2 of 2: demethylmenaquinone methyltransferase (EC 2.1.1.163); 2-methoxy-6-polyprenyl-1,4-benzoquinol methylase (EC 2.1.1.201). Genes: ubiE (M975_3992, A0A1B7IFX7)
  a 2-demethylmenaquinol + S-adenosyl-L-methionine = a menaquinol + S-adenosyl-L-homocysteine + H(+) [RHEA:42640]
  a 2-methoxy-6-(all-trans-polyprenyl)benzene-1,4-diol + S-adenosyl-L-methionine = a 5-methoxy-2-methyl-3-(all-trans-polyprenyl)benzene-1,4-diol + S-adenosyl-L-homocysteine + H(+) [RHEA:28286]

Not placed at a step:
Member: o-succinylbenzoate synthase (EC 4.2.1.113). Genes: menC (M975_0637, A0A1B7IW03)
  (1R,6R)-6-hydroxy-2-succinyl-cyclohexa-2,4-diene-1-carboxylate = 2-succinylbenzoate + H2O [RHEA:10196]
Member: isochorismate synthase (EC 5.4.4.2). Genes: menF (M975_0633, A0A1B7IVX0)
  chorismate = isochorismate [RHEA:18985]
Member: 2-succinyl-5-enolpyruvyl-6-hydroxy-3-cyclohexene-1-carboxylic-acid synthase (EC 2.2.1.9). Genes: menD (M975_0634, A0A1B7IVV7)
  isochorismate + 2-oxoglutarate + H(+) = 5-enolpyruvoyl-6-hydroxy-2-succinyl-cyclohex-3-ene-1-carboxylate + CO2 [RHEA:25593]
Member: 2-succinyl-6-hydroxy-2,4-cyclohexadiene-1-carboxylate synthase (EC 4.2.99.20). Genes: menH (M975_0635, A0A1B7IVZ4)
  5-enolpyruvoyl-6-hydroxy-2-succinyl-cyclohex-3-ene-1-carboxylate = (1R,6R)-6-hydroxy-2-succinyl-cyclohexa-2,4-diene-1-carboxylate + pyruvate [RHEA:25597]
Member: 1,4-dihydroxy-2-naphthoyl-CoA hydrolase (EC 3.1.2.28). Genes: menI (M975_1167, A0A1B7ISD6)
  1,4-dihydroxy-2-naphthoyl-CoA + H2O = 1,4-dihydroxy-2-naphthoate + CoA + H(+) [RHEA:26309]
Member: 1,4-dihydroxy-2-naphthoyl-CoA synthase (EC 4.1.3.36). Genes: menB (M975_0636, A0A1B7IVU3)
  2-succinylbenzoyl-CoA + H(+) = 1,4-dihydroxy-2-naphthoyl-CoA + H2O [RHEA:26562]
